Pyridoxal phosphate biosynthesis in Simplicispira suum SC1-8

Genome GCF_003008595.1 (Betaproteobacteria); 5 of 8 orthologous groups present.

- PdxB, 4-phosphoerythronate dehydrogenase (COG1052; EC 1.1.1.290): C6571_RS02510 (WP_106445292.1, 329 aa)
- dxs, Deoxyxylulose-5-phosphate synthase (COG1154; EC 2.2.1.7): C6571_RS02095 (WP_106445225.1, 638 aa)
- pdxA, 4-hydroxy-L-threonine phosphate dehydrogenase PdxA (COG1995; EC 1.1.1.262): C6571_RS11705 (WP_106446834.1, 351 aa)
- pdxJ, Pyridoxine 5'-phosphate synthase PdxJ (COG0854; EC 2.6.99.2): C6571_RS02920 (WP_106445362.1, 259 aa)
- pdxH, Pyridoxine/pyridoxamine 5'-phosphate oxidase (COG0259; EC 1.4.3.5): C6571_RS16925 (WP_106447727.1, 219 aa)
Not found in this genome: pdxK (COG2240), SNZ1 (COG0214), SNZ2 (COG0311)
